Organism: Chenopodium quinoa
Source: MapMan bin assignment (PLAZA 5.0)

4-hydroxybenzoate:polyprenyl diphosphate transferase (2):
- LOC110709963 (4-hydroxybenzoate polyprenyltransferase, mitochondrial-like)
- AUR62034614

Hexaprenyldihydroxybenzoate O-methyltransferase (2):
- AUR62024008
- LOC110696844 (ubiquinone biosynthesis O-methyltransferase, mitochondrial-like)

C-methyltransferase (2):
AUR62041230, LOC110694447

Hydroxylase (2):
LOC110687915, LOC110726768

MapMan bin: Coenzyme metabolism > prenylquinone biosynthesis > ubiquinone biosynthesis
Identifier: 7.8.3
Parent bin: Coenzyme metabolism > prenylquinone biosynthesis
Child terms with annotated genes: Coenzyme metabolism > prenylquinone biosynthesis > ubiquinone biosynthesis > 4-hydroxybenzoate:polyprenyl diphosphate transferase (COQ2) (2); Coenzyme metabolism > prenylquinone biosynthesis > ubiquinone biosynthesis > hexaprenyldihydroxybenzoate O-methyltransferase (COQ3) (2); Coenzyme metabolism > prenylquinone biosynthesis > ubiquinone biosynthesis > C-methyltransferase (COQ5) (2); Coenzyme metabolism > prenylquinone biosynthesis > ubiquinone biosynthesis > hydroxylase (COQ6) (2)
